Organism: Corynebacterium ureicelerivorans. Proteins placed by automatic annotation (unreviewed entries).

Sub-pathway: menaquinol from 1,4-dihydroxy-2-naphthoate
Step 1 of 2: 1,4-dihydroxy-2-naphthoate polyprenyltransferase (EC 2.5.1.74). Genes: menA (CUREI_01210, A0A077HI76)
  an all-trans-polyprenyl diphosphate + 1,4-dihydroxy-2-naphthoate + H(+) = a 2-demethylmenaquinol + CO2 + diphosphate [RHEA:26478]
Step 2 of 2: demethylmenaquinone methyltransferase (EC 2.1.1.163). Genes: menG (CUREI_01420, A0A077HIQ6)
  a 2-demethylmenaquinol + S-adenosyl-L-methionine = a menaquinol + S-adenosyl-L-homocysteine + H(+) [RHEA:42640]

Not placed at a step:
Member: o-succinylbenzoate synthase (EC 4.2.1.113). Genes: menC (CUREI_01330, A0A077HI95)
  (1R,6R)-6-hydroxy-2-succinyl-cyclohexa-2,4-diene-1-carboxylate = 2-succinylbenzoate + H2O [RHEA:10196]
Member: 2-succinyl-5-enolpyruvyl-6-hydroxy-3-cyclohexene-1-carboxylic-acid synthase (EC 2.2.1.9). Genes: menD (CUREI_01380, A0A077HGL3)
  isochorismate + 2-oxoglutarate + H(+) = 5-enolpyruvoyl-6-hydroxy-2-succinyl-cyclohex-3-ene-1-carboxylate + CO2 [RHEA:25593]
Member: 1,4-dihydroxy-2-naphthoyl-CoA synthase (EC 4.1.3.36). Genes: menB (CUREI_01320, A0A077HJ30)
  2-succinylbenzoyl-CoA + H(+) = 1,4-dihydroxy-2-naphthoyl-CoA + H2O [RHEA:26562]

Pathway: menaquinone biosynthesis (quinol/quinone metabolism) in Corynebacterium ureicelerivorans.
